A KEGG organism pathway
Organism: Myotis daubentonii (Daubenton's bat) (Eukaryotes > Animals > Mammals > Chiroptera)
Projected from a reference pathway through KEGG orthologs, so not all of it need apply to this organism.

## Interactions and regulation (reference wiring, genes placed by orthology)
* Key: -> activation, -| inhibition, => induced expression, =| repressed expression, --- binding, -+- dissociation, ..> indirect effect, -/- lost interaction, ... state change.
* KRAS -> PIK3CB group (PIK3CB, PIK3CA, PIK3CD, PIK3R3, PIK3R1, PIK3R2); BRAF/RAF1/ARAF; RALGDS/132241561 [RALGDS]
* BRAF/RAF1/ARAF -> MAP2K1 (phosphorylation)
* MAP2K1 -> MAPK1/MAPK3; MAPK8/MAPK10/MAPK9 (phosphorylation)
* RALGDS/132241561 [RALGDS] -> RALA/RALB
* RALA/RALB -> RALBP1; PLD2/PLD1
* PLD2/PLD1 -> Phosphatidate
* RALBP1 -| RAC1 group (RAC1, CDC42, RAC2, RAC3, 132217017 [RAC1], 132231587 [CDC42])
* Phosphatidylinositol-3,4,5-trisphosphate -> PIK3CB group; ARHGEF6; AKT2 group (AKT2, AKT3, AKT1, 132234607 [AKT])
* ARHGEF6 -> RAC2 group (RAC1, RAC2, RAC3, 132217017 [RAC1])
* RAC2 group -> NFKB1/RELA
* AKT2 group -> CHUK/IKBKB/IKBKG (phosphorylation)
* AKT2 group -| BAD; CASP9 (phosphorylation)
* BAD -| BCL2L1
* CHUK/IKBKB/IKBKG -> NFKB1/RELA
* TGFA -> EGFR
* EGFR --- ERBB2
* EGF -> EGFR
* the complex of ERBB2 + EGFR -> JAK1
* the complex of ERBB2 + EGFR ..> PIK3CB group
* PIK3CB group -> Phosphatidylinositol-3,4,5-trisphosphate
* AKT2 group -> BCL2L1
* AKT2 group ..> NFKB1/RELA
* AKT2 group -> MTOR (phosphorylation)
* MTOR -> RPS6KB2/132228678 [RPS6KB]/132228679 [RPS6KB]
* NFKB1/RELA => VEGFA
* JAK1 -> STAT3; STAT1 (phosphorylation)
* STAT1 => VEGFA
* STAT3 => VEGFA
* 132211858 [CDKN2A] -+- CDK4/CDK6 (missing interaction)
* CDK4/CDK6 --- CCND1
* TP53 -/- CDKN1A; GADD45G/GADD45A/GADD45B; BAX; BAK1; DDB2; POLK
* the complex of CDK4/CDK6 + CCND1 phosphorylates RB1
* RB1 -+- E2F1/E2F2/E2F3
* TGFB1/TGFB2/TGFB3 -> the complex of TGFBR1 + TGFBR2
* the complex of TGFBR1 + TGFBR2 -> SMAD2/SMAD3 (phosphorylation)
* SMAD2/SMAD3 --- SMAD4
* TGFBR1 --- TGFBR2
* BRCA2 --- RAD51

## Genes
* PIK3CB (132215517): phosphatidylinositol 4,5-bisphosphate 3-kinase catalytic subunit beta isoform isoform X1 [K00922; EC 2.7.1.153]
* PIK3CA (132230128): phosphatidylinositol 4,5-bisphosphate 3-kinase catalytic subunit alpha isoform isoform X1 [K00922; EC 2.7.1.153]
* PIK3CD (132231710): phosphatidylinositol 4,5-bisphosphate 3-kinase catalytic subunit delta isoform isoform X1 [K00922; EC 2.7.1.153]
* PLD2 (132218137): LOW QUALITY PROTEIN: phospholipase D2 [K01115; EC 3.1.4.4]
* PLD1 (132230108): phospholipase D1 isoform X1 [K01115; EC 3.1.4.4]
* CDK4 (132227827): cyclin-dependent kinase 4 isoform X1 [K02089; EC 2.7.11.22]
* CDK6 (132242936): cyclin-dependent kinase 6 [K02091; EC 2.7.11.22]
* BAD (132241476): bcl2-associated agonist of cell death isoform X1 [K02158]
* BAX (132216620): apoptosis regulator BAX [K02159]
* NFKB1 (132215694): nuclear factor NF-kappa-B p105 subunit isoform X1 [K02580]
* PIK3R3 (132231240): phosphatidylinositol 3-kinase regulatory subunit gamma isoform X1 [K02649]
* PIK3R1 (132233575): phosphatidylinositol 3-kinase regulatory subunit alpha isoform X1 [K02649]
* PIK3R2 (132234815): phosphatidylinositol 3-kinase regulatory subunit beta [K02649]
* POLK (132233524): DNA polymerase kappa [K03511; EC 2.7.7.7]
* EGF (132214841): pro-epidermal growth factor isoform X1 [K04357]
* EGFR (132211195): epidermal growth factor receptor isoform X1 [K04361; EC 2.7.10.1]
* BRAF (132242840): serine/threonine-protein kinase B-raf isoform X1 [K04365; EC 2.7.11.1]
* RAF1 (132215436): RAF proto-oncogene serine/threonine-protein kinase isoform X1 [K04366; EC 2.7.11.1]
* MAP2K1 (132235370): dual specificity mitogen-activated protein kinase kinase 1 [K04368; EC 2.7.12.2]
* MAPK1 (132222289): mitogen-activated protein kinase 1 [K04371; EC 2.7.11.24]
* MAPK3 (132232782): mitogen-activated protein kinase 3 [K04371; EC 2.7.11.24]
* TGFBR2 (132215631): TGF-beta receptor type-2 isoform X1 [K04388; EC 2.7.11.30]
* 132217017: Ras-related C3 botulinum toxin substrate 1 [K04392]
* RAC1 (132236015): ras-related C3 botulinum toxin substrate 1 isoform X1 [K04392]
* CDC42 (132231564): cell division control protein 42 homolog isoform X1 [K04393]
* 132231587: cell division control protein 42 [K04393]
* CASP9 (132231654): caspase-9 [K04399; EC 3.4.22.62]
* GADD45G (132211797): growth arrest and DNA damage-inducible protein GADD45 gamma [K04402]
* GADD45A (132230960): growth arrest and DNA damage-inducible protein GADD45 alpha isoform X1 [K04402]
* GADD45B (132235230): growth arrest and DNA damage-inducible protein GADD45 beta [K04402]
* MAPK8 (132214715): mitogen-activated protein kinase 8 isoform X1 [K04440; EC 2.7.11.24]
* MAPK10 (132216708): mitogen-activated protein kinase 10 isoform X1 [K04440; EC 2.7.11.24]
* MAPK9 (132234601): mitogen-activated protein kinase 9 isoform X1 [K04440; EC 2.7.11.24]
* TP53 (132218058): cellular tumor antigen p53 isoform X1 [K04451]
* AKT2 (132216889): RAC-beta serine/threonine-protein kinase [K04456; EC 2.7.11.1]
* AKT3 (132222407): RAC-gamma serine/threonine-protein kinase isoform X1 [K04456; EC 2.7.11.1]
* AKT1 (132228444): LOW QUALITY PROTEIN: RAC-alpha serine/threonine-protein kinase [K04456; EC 2.7.11.1]
* 132234607: RAC serine/threonine-protein kinase [K04456; EC 2.7.11.1]
* CHUK (132214229): inhibitor of nuclear factor kappa-B kinase subunit alpha isoform X1 [K04467; EC 2.7.11.10]
* RAD51 (132238895): DNA repair protein RAD51 [K04482]
* SMAD2 (132240000): mothers against decapentaplegic homolog 2 [K04500]
* SMAD4 (132240023): mothers against decapentaplegic homolog 4 [K04501]
* CCND1 (132241301): G1/S-specific cyclin-D1 isoform X1 [K04503]
* BCL2L1 (132239491): bcl-2-like protein 1 [K04570]
* TGFBR1 (132212192): TGF-beta receptor type-1 isoform X1 [K04674; EC 2.7.11.30]
* 132228678: LOW QUALITY PROTEIN: ribosomal protein S6 kinase beta-2-like [K04688; EC 2.7.11.1]
* 132228679: LOW QUALITY PROTEIN: ribosomal protein S6 kinase beta-2-like [K04688; EC 2.7.11.1]
* RPS6KB2 (132241334): ribosomal protein S6 kinase beta-2 isoform X1 [K04688; EC 2.7.11.1]
* STAT3 (132218651): signal transducer and activator of transcription 3 [K04692]
* RELA (132241412): transcription factor p65 isoform X1 [K04735]
* ERBB2 (132218945): receptor tyrosine-protein kinase erbB-2 isoform X1 [K05083; EC 2.7.10.1]
* VEGFA (132237283): vascular endothelial growth factor A, long form [K05448]
* ARHGEF6 (132225038): Rho guanine nucleotide exchange factor 6 [K05729]
* RB1 (132228354): retinoblastoma-associated protein [K06618]
* E2F3 (132230766): transcription factor E2F3 [K06620]
* 132211858: cyclin-dependent kinase inhibitor 2A [K06621]
* CDKN1A (132237414): cyclin-dependent kinase inhibitor 1 [K06625]
* MTOR (132231688): serine/threonine-protein kinase mTOR [K07203; EC 2.7.11.1]
* IKBKB (132228611): inhibitor of nuclear factor kappa-B kinase subunit beta isoform X1 [K07209; EC 2.7.11.10]
* IKBKG (132224109): NF-kappa-B essential modulator isoform X1 [K07210]
* KRAS (132227384): GTPase KRas isoform X1 [K07827]
* RALA (132211146): ras-related protein Ral-A [K07834]
* RALB (132238716): ras-related protein Ral-B isoform X1 [K07835]
* RAC2 (132227006): ras-related C3 botulinum toxin substrate 2 [K07860]
* RAC3 (132219231): ras-related C3 botulinum toxin substrate 3 [K07861]
* RALGDS (132212522): ral guanine nucleotide dissociation stimulator isoform X1 [K08732]
* 132241561: ral guanine nucleotide dissociation stimulator [K08732]
* RALBP1 (132239782): ralA-binding protein 1 [K08773]
* TGFA (132213237): protransforming growth factor alpha isoform X1 [K08774]
* BRCA2 (132228182): breast cancer 2 susceptibility protein [K08775]
* ARAF (132224643): serine/threonine-protein kinase A-Raf isoform X1 [K08845; EC 2.7.11.1]
* E2F2 (132231543): transcription factor E2F2 [K09389]
* DDB2 (132241202): DNA damage-binding protein 2 [K10140]
* JAK1 (132230981): tyrosine-protein kinase JAK1 [K11217; EC 2.7.10.2]
* STAT1 (132238061): signal transducer and activator of transcription 1-alpha/beta isoform X1 [K11220]
* TGFB1 (132216839): transforming growth factor beta-1 proprotein [K13375]
* TGFB2 (132222581): transforming growth factor beta-2 proprotein isoform X1 [K13376]
* TGFB3 (132231120): transforming growth factor beta-3 proprotein [K13377]
* BAK1 (132237459): Bcl-2 homologous antagonist/killer [K14021]
* E2F1 (132239525): transcription factor E2F1 [K17454]
* SMAD3 (132235306): mothers against decapentaplegic homolog 3 isoform X1 [K23605]

This pathway is Pancreatic cancer - Myotis daubentonii (Daubenton's bat).
KEGG pathway mdt05212
Class: Human Diseases > Cancer: specific types

Infiltrating ductal adenocarcinoma is the most common malignancy of the pancreas. When most investigators use the term 'pancreatic cancer' they are referring to pancreatic ductal adenocarcinoma (PDA). Normal duct epithelium progresses to infiltrating cancer through a series of histologically defined precursors (PanINs). The overexpression of HER-2/neu and activating point mutations in the K-ras gene occur early, inactivation of the p16 gene at an intermediate stage, and the inactivation of p53, SMAD4, and BRCA2 occur relatively late. Activated K-ras engages multiple effector pathways. Although EGF receptors are conventionally regarded as upstream activators of RAS proteins, they can also act as RAS signal transducers via RAS-induced autocrine activation of the EGFR family ligands. Moreover, PDA shows extensive genomic instability and aneuploidy. Telomere attrition and mutations in p53 and BRCA2 are likely to contribute to these phenotypes. Inactivation of the SMAD4 tumour suppressor gene leads to loss of the inhibitory influence of the transforming growth factor-beta signalling pathway.
